FMN biosynthesis in Lynx canadensis

Class: Cofactor biosynthesis. Proteins placed by automatic annotation (unreviewed entries).

Sub-pathway: FMN from riboflavin (ATP route)
Step 1 of 1: riboflavin kinase (EC 2.7.1.26). Genes: RFK (A0A667GNF0)
  riboflavin + ATP = FMN + ADP + H(+) [RHEA:14357]
